Fatty acid beta-oxidation in Cyprinus carpio carpio

Class: Lipid metabolism. Proteins placed by automatic annotation (unreviewed entries).

Member: carnitine O-palmitoyltransferase (EC 2.3.1.21). Genes: ENSCCRG00000002988.2 (A0A8C0YJL1), ENSCCRG00000027957.2 (A0A8C0YM37), ENSCCRG00000014043.2 (A0A8C1B056), ENSCCRG00000019205.2 (A0A8C1BU68), ENSCCRG00000017307.2 (A0A8C1BUP1), ENSCCRG00000031052.2 (A0A8C1D3I8), ENSCCRG00000031991.2 (A0A8C1DPH8)
  (R)-carnitine + hexadecanoyl-CoA = O-hexadecanoyl-(R)-carnitine + CoA [RHEA:12661]
Member: carnitine O-palmitoyltransferase (EC 2.3.1.21); carnitine O-octanoyltransferase (EC 2.3.1.137). Genes: ENSCCRG00000010911.2 (A0A8C1ALP4)
  (R)-carnitine + hexadecanoyl-CoA = O-hexadecanoyl-(R)-carnitine + CoA [RHEA:12661]
  octanoyl-CoA + (R)-carnitine = O-octanoyl-(R)-carnitine + CoA [RHEA:17177]
  4,8-dimethylnonanoyl-CoA + (R)-carnitine = O-4,8-dimethylnonanoyl-(R)-carnitine + CoA [RHEA:44860]
  (R)-carnitine + (9Z)-octadecenoyl-CoA = O-(9Z)-octadecenoyl-(R)-carnitine + CoA [RHEA:44856]
  tetradecanoyl-CoA + (R)-carnitine = O-tetradecanoyl-(R)-carnitine + CoA [RHEA:44832]
  eicosanoyl-CoA + (R)-carnitine = O-eicosanoyl-(R)-carnitine + CoA [RHEA:44844]
  (9Z)-tetradecenoyl-CoA + (R)-carnitine = O-(9Z)-tetradecenoyl-(R)-carnitine + CoA [RHEA:44848]
  (5Z)-tetradecenoyl-CoA + (R)-carnitine = O-(5Z)-tetradecenoyl-(R)-carnitine + CoA [RHEA:44852]
  decanoyl-CoA + (R)-carnitine = O-decanoyl-(R)-carnitine + CoA [RHEA:44828]
  (R)-carnitine + octadecanoyl-CoA = O-octadecanoyl-(R)-carnitine + CoA [RHEA:44840]
  dodecanoyl-CoA + (R)-carnitine = O-dodecanoyl-R-carnitine + CoA [RHEA:40279]
Member: carnitine O-octanoyltransferase (EC 2.3.1.137). Genes: ENSCCRG00000029692.2 (A0A8C1D0Y3), ENSCCRG00000030944.2 (A0A8C1D740)
  octanoyl-CoA + (R)-carnitine = O-octanoyl-(R)-carnitine + CoA [RHEA:17177]
  4,8-dimethylnonanoyl-CoA + (R)-carnitine = O-4,8-dimethylnonanoyl-(R)-carnitine + CoA [RHEA:44860]
Member: choline O-acetyltransferase (EC 2.3.1.6). Genes: ENSCCRG00000054250.1 (A0A8C1F427)
  choline + acetyl-CoA = acetylcholine + CoA [RHEA:18821]
Member. Genes: ENSCCRG00000019205.2 (A0A8C1BW87)
  4,8-dimethylnonanoyl-CoA + (R)-carnitine = O-4,8-dimethylnonanoyl-(R)-carnitine + CoA [RHEA:44860]
Member. Genes: ENSCCRG00000003219.2 (A0A8C0YAN5)
  (3E,5Z,8Z,11Z,14Z)-eicosapentaenoyl-CoA = (2E,4E,8Z,11Z,14Z)-eicosapentaenoyl-CoA [RHEA:45224]
  (3E,5Z)-octadienoyl-CoA = (2E,4E)-octadienoyl-CoA [RHEA:45244]
